# Pinene, camphor and geraniol degradation - Mycolicibacterium pallens
KEGG pathway mpae00907
Organism: Mycolicibacterium pallens (Prokaryotes > Bacteria > Actinomycetota > Mycolicibacterium)
Genes are placed on KEGG's reference pathway by orthology. The organism may not use every step.
Class: Metabolism > Metabolism of terpenoids and polyketides

Reactions
  3-Hydroxy-3-(4-methylpent-3-en-1-yl)glutaryl-CoA => 7-Methyl-3-oxo-6-octenoyl-CoA. 3-Hydroxy-3-(4-methylpent-3-en-1-yl)glutaryl-CoA <=> 7-Methyl-3-oxo-6-octenoyl-CoA + Acetate (R08090, EC 4.1.3.4). Catalysed by hydroxymethylglutaryl-CoA lyase: K0O64_08320.
  7-Methyl-3-oxo-6-octenoyl-CoA => 5-Methylhex-4-enoyl-CoA. 7-Methyl-3-oxo-6-octenoyl-CoA + CoA <=> 5-Methylhex-4-enoyl-CoA + Acetyl-CoA (R08091, EC 2.3.1.16). Catalysed by acetyl-CoA acyltransferase: K0O64_02675, K0O64_05735, K0O64_06190, K0O64_12690, K0O64_14985, K0O64_21535, K0O64_25915, K0O64_25980.
  (2E)-5-Methylhexa-2,4-dienoyl-CoA => 3-Hydroxy-5-methylhex-4-enoyl-CoA. (2E)-5-Methylhexa-2,4-dienoyl-CoA + H2O <=> 3-Hydroxy-5-methylhex-4-enoyl-CoA (R08093, EC 4.2.1.17). Catalysed by enoyl-CoA hydratase: K0O64_05800, K0O64_09510, K0O64_13360, K0O64_20570; 3-hydroxyacyl-CoA dehydrogenase / enoyl-CoA hydratase / 3-hydroxybutyryl-CoA epimerase: K0O64_24470.
  3-Hydroxy-5-methylhex-4-enoyl-CoA => 5-Methyl-3-oxo-4-hexenoyl-CoA. 3-Hydroxy-5-methylhex-4-enoyl-CoA + NAD+ <=> 5-Methyl-3-oxo-4-hexenoyl-CoA + NADH + H+ (R08094, EC 1.1.1.35). Catalysed by 3-hydroxyacyl-CoA dehydrogenase / enoyl-CoA hydratase / 3-hydroxybutyryl-CoA epimerase: K0O64_24470.
  5-Methyl-3-oxo-4-hexenoyl-CoA => 3-Methylcrotonyl-CoA. 5-Methyl-3-oxo-4-hexenoyl-CoA + CoA <=> 3-Methylcrotonyl-CoA + Acetyl-CoA (R08095, EC 2.3.1.16). Catalysed by acetyl-CoA acyltransferase: K0O64_02675, K0O64_05735, K0O64_06190, K0O64_12690, K0O64_14985, K0O64_21535, K0O64_25915, K0O64_25980.
  cis-2-Methyl-5-isopropylhexa-2,5-dienoyl-CoA => 3-Hydroxy-2,6-dimethyl-5-methylene-heptanoyl-CoA. cis-2-Methyl-5-isopropylhexa-2,5-dienoyl-CoA + H2O <=> 3-Hydroxy-2,6-dimethyl-5-methylene-heptanoyl-CoA (R06411, EC 4.2.1.17). Catalysed by enoyl-CoA hydratase: K0O64_05800, K0O64_09510, K0O64_13360, K0O64_20570; 3-hydroxyacyl-CoA dehydrogenase / enoyl-CoA hydratase / 3-hydroxybutyryl-CoA epimerase: K0O64_24470.
  trans-2-Methyl-5-isopropylhexa-2,5-dienoyl-CoA => 3-Hydroxy-2,6-dimethyl-5-methylene-heptanoyl-CoA. trans-2-Methyl-5-isopropylhexa-2,5-dienoyl-CoA + H2O <=> 3-Hydroxy-2,6-dimethyl-5-methylene-heptanoyl-CoA (R06412, EC 4.2.1.17). Catalysed by enoyl-CoA hydratase: K0O64_05800, K0O64_09510, K0O64_13360, K0O64_20570; 3-hydroxyacyl-CoA dehydrogenase / enoyl-CoA hydratase / 3-hydroxybutyryl-CoA epimerase: K0O64_24470.
  Links (R)-(+)-Citronellal and Citronellate. (R)-(+)-Citronellal + NAD+ + H2O <=> Citronellate + NADH + H+ (R08087, EC 1.2.1.-). Catalysed by citronellol/citronellal dehydrogenase: K0O64_07655, K0O64_21275, K0O64_22515.
  Links (S)-(-)-Citronellal and Citronellate. (S)-(-)-Citronellal + NAD+ + H2O <=> Citronellate + NADH + H+ (R08096, EC 1.2.1.-). Catalysed by citronellol/citronellal dehydrogenase: K0O64_07655, K0O64_21275, K0O64_22515.
  Links beta-Citronellol and (R)-(+)-Citronellal. beta-Citronellol + NAD+ <=> (R)-(+)-Citronellal + NADH + H+ (R10125, EC 1.1.1.-). Catalysed by citronellol/citronellal dehydrogenase: K0O64_07655, K0O64_21275, K0O64_22515.
  Links (-)-Citronellol and (S)-(-)-Citronellal. (-)-Citronellol + NAD+ <=> (S)-(-)-Citronellal + NADH + H+ (R10126, EC 1.1.1.-). Catalysed by citronellol/citronellal dehydrogenase: K0O64_07655, K0O64_21275, K0O64_22515.
